# Protein biosynthesis > organelle machinery > mitochondrial ribosome biogenesis > small ribosomal subunit proteome > component uS14m

Organism: Manihot esculenta
Source: MapMan bin assignment (MapMan store resource 540)

Genes assigned to this bin (1):
- LOC110601670 (ribosomal protein S14, mitochondrial)

Identifier: 17.6.1.3.13
Parent bin: Protein biosynthesis > organelle machinery > mitochondrial ribosome biogenesis > small ribosomal subunit proteome
